Organism: Fasciolopsis buskii. Proteins placed by automatic annotation (unreviewed entries).

Sub-pathway: D-glyceraldehyde 3-phosphate and glycerone phosphate from D-glucose
Step 1 of 4: hexokinase (EC 2.7.1.1); glucokinase (EC 2.7.1.2). Genes: FBUS_04951 (A0A8E0RQJ4)
  D-glucose + ATP = D-glucose 6-phosphate + ADP + H(+) [RHEA:17825]
  a D-hexose + ATP = a D-hexose 6-phosphate + ADP + H(+) [RHEA:22740]
Step 1 of 4: hexokinase (EC 2.7.1.1); glucokinase (EC 2.7.1.2); mannokinase (EC 2.7.1.7). Genes: FBUS_00347 (A0A8E0S3G4)
  D-glucose + ATP = D-glucose 6-phosphate + ADP + H(+) [RHEA:17825]
  a D-hexose + ATP = a D-hexose 6-phosphate + ADP + H(+) [RHEA:22740]
  D-fructose + ATP = D-fructose 6-phosphate + ADP + H(+) [RHEA:16125]
  D-mannose + ATP = D-mannose 6-phosphate + ADP + H(+) [RHEA:11028]
Step 2 of 4: glucose-6-phosphate isomerase (EC 5.3.1.9). Genes: pgi (FBUS_10280, A0A8E0RUG2)
  alpha-D-glucose 6-phosphate = beta-D-fructose 6-phosphate [RHEA:11816]
Step 3 of 4: 6-phosphofructokinase (EC 2.7.1.11). Genes: FBUS_06604 (A0A8E0RY22)
  beta-D-fructose 6-phosphate + ATP = beta-D-fructose 1,6-bisphosphate + ADP + H(+) [RHEA:16109]
Step 4 of 4: fructose-bisphosphate aldolase (EC 4.1.2.13). Genes: FBUS_06656 (A0A8E0RRZ2), FBUS_03174 (A0A8E0S2U2), FBUS_05859 (A0A8E0VII2)
  beta-D-fructose 1,6-bisphosphate = D-glyceraldehyde 3-phosphate + dihydroxyacetone phosphate [RHEA:14729]

Sub-pathway: D-glyceraldehyde 3-phosphate from glycerone phosphate
Step 1 of 1: triose-phosphate isomerase (EC 5.3.1.1). Genes: FBUS_06389 (A0A8E0VGU1)
  D-glyceraldehyde 3-phosphate = dihydroxyacetone phosphate [RHEA:18585]

Sub-pathway: pyruvate from D-glyceraldehyde 3-phosphate
Step 1 of 5: glyceraldehyde-3-phosphate dehydrogenase (phosphorylating) (EC 1.2.1.12); glyceraldehyde-3-phosphate dehydrogenase (NAD(P)(+)) (phosphorylating) (EC 1.2.1.59). Genes: FBUS_03439 (A0A8E0RX83), FBUS_01495 (A0A8E0S0R1)
  D-glyceraldehyde 3-phosphate + phosphate + NAD(+) = (2R)-3-phospho-glyceroyl phosphate + NADH + H(+) [RHEA:10300]
Step 2 of 5: phosphoglycerate kinase (EC 2.7.2.3). Genes: FBUS_00543 (A0A8E0RIQ8)
  (2R)-3-phosphoglycerate + ATP = (2R)-3-phospho-glyceroyl phosphate + ADP [RHEA:14801]
Step 5 of 5: pyruvate kinase (EC 2.7.1.40). Genes: FBUS_03941 (A0A8E0RSK8), FBUS_00529 (A0A8E0VK99)
  pyruvate + ATP = phosphoenolpyruvate + ADP + H(+) [RHEA:18157]

Not placed at a step:
Other members. Genes: FBUS_04083 (A0A8E0RUU0), FBUS_03870 (A0A8E0VHA5), FBUS_00954 (A0A8E0VNA0)

Pathway: glycolysis (carbohydrate degradation) in Fasciolopsis buskii.
